Methylglyoxal degradation in Blastochloris sulfoviridis

Class: Secondary metabolite metabolism. Proteins placed by automatic annotation (unreviewed entries).

Sub-pathway: (R)-lactate from methylglyoxal
Step 2 of 2: hydroxyacylglutathione hydrolase (EC 3.1.2.6). Genes: gloB (F1193_01425, A0A5M6I6G7)
  an S-(2-hydroxyacyl)glutathione + H2O = a 2-hydroxy carboxylate + glutathione + H(+) [RHEA:21864]
